Ribosome 30S subunit in Candidatus Karelsulcia muelleri PUNC

Genome GCF_001447915.1 (Bacteroidota); 21 of 21 orthologous groups present.

- RpsA, Ribosomal protein S1 (COG0539): ASU30_RS00845 (WP_235522817.1, 571 aa)
- RpsB, Ribosomal protein S2 (COG0052): ASU30_RS00030 (WP_235522819.1, 241 aa)
- RpsC, Ribosomal protein S3 (COG0092): ASU30_RS00650 (WP_020931718.1, 232 aa)
- RpsD, Ribosomal protein S4 or related protein (COG0522): ASU30_RS00730 (WP_075047581.1, 203 aa)
- RpsE, Ribosomal protein S5 (COG0098): ASU30_RS00695 (WP_020931727.1, 173 aa)
- RpsF, Ribosomal protein S6 (COG0360): ASU30_RS00375 (WP_020931668.1, 108 aa)
- RpsG, Ribosomal protein S7 (COG0049): ASU30_RS00605 (WP_020931709.1, 148 aa)
- RpsH, Ribosomal protein S8 (COG0096): ASU30_RS00680 (WP_020931724.1, 133 aa)
- RpsI, Ribosomal protein S9 (COG0103): ASU30_RS00035 (WP_020931612.1, 128 aa)
- RpsJ, Ribosomal protein S10 (COG0051): ASU30_RS00615 (WP_144439882.1, 101 aa)
- RpsK, Ribosomal protein S11 (COG0100): ASU30_RS00725 (WP_020931731.1, 126 aa)
- RpsL, Ribosomal protein S12 (COG0048): ASU30_RS00600 (WP_020931708.1, 127 aa)
- RpsM, Ribosomal protein S13 (COG0099): ASU30_RS00720 (WP_020931730.1, 126 aa)
- RpsN, Ribosomal protein S14 (COG0199): ASU30_RS00675 (WP_020931723.1, 89 aa)
- RpsO, Ribosomal protein S15P/S13E (COG0184): ASU30_RS00590 (WP_020931706.1, 78 aa)
- RpsP, Ribosomal protein S16 (COG0228): ASU30_RS00555 (WP_020931700.1, 99 aa)
- RpsQ, Ribosomal protein S17 (COG0186): ASU30_RS00660 (WP_020931720.1, 91 aa)
- RpsR, Ribosomal protein S18 (COG0238): ASU30_RS00380 (WP_041192858.1, 97 aa)
- RpsS, Ribosomal protein S19 (COG0185): ASU30_RS00640 (WP_075047579.1, 99 aa)
- RpsT, Ribosomal protein S20 (COG0268): ASU30_RS00540 (WP_020931698.1, 82 aa)
- RpsU, Ribosomal protein S21 (COG0828): ASU30_RS00420 (WP_020931677.1, 65 aa)
